Organism: Sphingomonas ginkgonis. Proteins placed by automatic annotation (unreviewed entries).

Sub-pathway: isopentenyl diphosphate from 1-deoxy-D-xylulose 5-phosphate
Step 1 of 6: 1-deoxy-D-xylulose-5-phosphate reductoisomerase (EC 1.1.1.267). Genes: dxr (HMF7854_09690, A0A429VAV3)
  2-C-methyl-D-erythritol 4-phosphate + NADP(+) = 1-deoxy-D-xylulose 5-phosphate + NADPH + H(+) [RHEA:13717]
Step 3 of 6: 4-(cytidine 5'-diphospho)-2-C-methyl-D-erythritol kinase (EC 2.7.1.148). Genes: ispE (HMF7854_09470, A0A429VAP6)
  4-CDP-2-C-methyl-D-erythritol + ATP = 4-CDP-2-C-methyl-D-erythritol 2-phosphate + ADP + H(+) [RHEA:18437]
Step 4 of 6: 2-C-methyl-D-erythritol 2,4-cyclodiphosphate synthase (EC 4.6.1.12); 2-C-methyl-D-erythritol 4-phosphate cytidylyltransferase (EC 2.7.7.60). Genes: ispDF (HMF7854_09870, A0A429VAV2)
  4-CDP-2-C-methyl-D-erythritol 2-phosphate = 2-C-methyl-D-erythritol 2,4-cyclic diphosphate + CMP [RHEA:23864]
  2-C-methyl-D-erythritol 4-phosphate + CTP + H(+) = 4-CDP-2-C-methyl-D-erythritol + diphosphate [RHEA:13429]
Step 5 of 6: (E)-4-hydroxy-3-methylbut-2-enyl-diphosphate synthase (flavodoxin) (EC 1.17.7.3). Genes: ispG (HMF7854_01290, A0A429V6P4)
  (2E)-4-hydroxy-3-methylbut-2-enyl diphosphate + oxidized [flavodoxin] + H2O + 2 H(+) = 2-C-methyl-D-erythritol 2,4-cyclic diphosphate + reduced [flavodoxin] [RHEA:43604]
Step 6 of 6: 4-hydroxy-3-methylbut-2-enyl diphosphate reductase (EC 1.17.7.4). Genes: ispH (HMF7854_06430, A0A3R9YLJ3)
  dimethylallyl diphosphate + 2 oxidized [2Fe-2S]-[ferredoxin] + H2O = (2E)-4-hydroxy-3-methylbut-2-enyl diphosphate + 2 reduced [2Fe-2S]-[ferredoxin] + 2 H(+) [RHEA:24825]
  isopentenyl diphosphate + 2 oxidized [2Fe-2S]-[ferredoxin] + H2O = (2E)-4-hydroxy-3-methylbut-2-enyl diphosphate + 2 reduced [2Fe-2S]-[ferredoxin] + 2 H(+) [RHEA:24488]

Pathway: isopentenyl diphosphate biosynthesis via DXP pathway (isoprenoid biosynthesis) in Sphingomonas ginkgonis.
